Organism: Naegleria gruberi. Proteins placed by automatic annotation (unreviewed entries).

Sub-pathway: UDP-alpha-D-xylose from UDP-alpha-D-glucuronate
Step 1 of 1: UDP-glucuronate decarboxylase (EC 4.1.1.35). Genes: NAEGRDRAFT_35931 (D2V803)
  UDP-alpha-D-glucuronate + H(+) = UDP-alpha-D-xylose + CO2 [RHEA:23916]

Pathway: UDP-alpha-D-xylose biosynthesis (nucleotide-sugar biosynthesis) in Naegleria gruberi.
